Heme O biosynthesis in Mycobacterium bourgelatii

Class: Porphyrin-containing compound metabolism. Proteins placed by automatic annotation (unreviewed entries).

Sub-pathway: heme O from protoheme
Step 1 of 1: heme o synthase (EC 2.5.1.141). Genes: ctaB (MBOU_22070, A0A7I9YNA9)
  heme b + (2E,6E)-farnesyl diphosphate + H2O = Fe(II)-heme o + diphosphate [RHEA:28070]
